# Moraxella bovis SAM58105

Carbohydrate-active enzymes of this genome, by CAZy family (locus or protein name [GenBank protein]).
Taxonomy ID: 476
Lineage: cellular organisms; Bacteria; Pseudomonadati; Pseudomonadota; Gammaproteobacteria; Moraxellales; Moraxellaceae; Moraxella
Glycoside Hydrolases (GH) in 8 proteins; GlycosylTransferases (GT) in 18 proteins; Carbohydrate Esterases (CE) in 1 proteins; Carbohydrate-Binding Modules (CBM) in 5 proteins

GH3
  LP103_08290 (NagZ) [UYZ91198.1]
GH23
  LP103_08805 [UYZ91292.1]
  LP103_08505 [UYZ91235.1]
  LP103_04830 [UYZ93072.1]
  LP103_11135 [UYZ91702.1]
GH23+CBM50+CBM50+CBM50+CBM50+CBM50+CBM50
  LP103_09885 [UYZ91479.1]
GH103
  LP103_00735 [UYZ92330.1]
  LP103_05225 [UYZ93147.1]
GT2
  LP103_13190 [UYZ92071.1]
GT2+GT2
  LP103_06600 [UYZ93395.1]
  LP103_13205 [UYZ92074.1]
GT4
  LP103_07950 [UYZ91137.1]
  LP103_06590 [UYZ93393.1]
  LP103_06575 [UYZ93390.1]
GT19
  LP103_02885 [UYZ92718.1]
GT25
  LP103_06595 [UYZ93394.1]
  LP103_06585 [UYZ93392.1]
GT28
  LP103_10595 (MurG) [UYZ91600.1]
GT30
  LP103_10110 [UYZ91515.1]
GT32
  LP103_06580 [UYZ93391.1]
GT51
  LP103_08790 (MrcB) [UYZ91289.1]
  LP103_04530 (MtgA) [UYZ93553.1]
  LP103_03005 [UYZ92737.1]
GT107+GT107
  LP103_13010 [UYZ92037.1]
GT119
  LP103_08135 (RodA) [UYZ91172.1]
  LP103_12265 [UYZ91902.1]
CE11
  LP103_11940 (LpxC) [UYZ93613.1]
CBM50
  LP103_10875 [UYZ91654.1]
  LP103_06650 [UYZ93402.1]
  LP103_00080 [UYZ92212.1]
  LP103_01515 (LysM) [UYZ92477.1]